Phospholipid metabolism in Marinobacter persicus

Class: Lipid metabolism. Proteins placed by automatic annotation (unreviewed entries).

Member: acyl phosphate:glycerol-3-phosphate acyltransferase (EC 2.3.1.275). Genes: plsY (SAMN05216429_11330, A0A1I3Y095)
  an acyl phosphate + sn-glycerol 3-phosphate = a 1-acyl-sn-glycero-3-phosphate + phosphate [RHEA:34075]
Member: phosphate acyltransferase (EC 2.3.1.274). Genes: plsX (SAMN05216429_103255, A0A1I3SCE4)
  a fatty acyl-[ACP] + phosphate = an acyl phosphate + holo-[ACP] [RHEA:42292]
